Organism: Glycine max
Source: MapMan bin assignment (PLAZA 5.0)

Genes assigned to this bin (2):
- LOC100306036 (uncharacterized LOC100306036)
- LOC100499729 (uncharacterized LOC100499729)

MapMan bin: Photosynthesis > photophosphorylation > photosystem I > PS-I complex > component PsaN
Identifier: 1.1.4.2.14
Parent bin: Photosynthesis > photophosphorylation > photosystem I > PS-I complex
